S-adenosylmethioninamine biosynthesis in Glomus cerebriforme

Class: Amine and polyamine biosynthesis. Proteins placed by automatic annotation (unreviewed entries).

Sub-pathway: S-adenosylmethioninamine from S-adenosyl-L-methionine
Step 1 of 1: adenosylmethionine decarboxylase (EC 4.1.1.50). Genes: C1645_779084 (A0A397SL22)
  S-adenosyl-L-methionine + H(+) = S-adenosyl 3-(methylsulfanyl)propylamine + CO2 [RHEA:15981]
